A KEGG organism pathway
Organism: Aneurinibacillus soli (Prokaryotes > Bacteria > Bacilli > Aneurinibacillus)
The steps and any description are KEGG's general ones. This genome's genes are matched to them by orthology.

Reaction sequence 1
1) Palmitoyl-CoA => trans-Hexadec-2-enoyl-CoA. Palmitoyl-CoA + FAD <=> trans-Hexadec-2-enoyl-CoA + FADH2 (R01279, EC 1.3.8.7). Catalysed by acyl-CoA dehydrogenase: mmgC_2 (CB4_01995).
2) trans-Hexadec-2-enoyl-CoA <=> (S)-3-Hydroxyhexadecanoyl-CoA. (S)-3-Hydroxyhexadecanoyl-CoA <=> trans-Hexadec-2-enoyl-CoA + H2O (R04738, EC 4.2.1.17). Catalysed by enoyl-CoA hydratase: echA8_4 (CB4_03663); enoyl-CoA hydratase: fadB_1 (CB4_01100).
3) (S)-3-Hydroxyhexadecanoyl-CoA <=> 3-Oxopalmitoyl-CoA. (S)-3-Hydroxyhexadecanoyl-CoA + NAD+ <=> 3-Oxopalmitoyl-CoA + NADH + H+ (R04737, EC 1.1.1.35). Catalysed by 3-hydroxyacyl-CoA dehydrogenase: fadN (CB4_02105).
4) 3-Oxopalmitoyl-CoA <=> Tetradecanoyl-CoA + Acetyl-CoA. Tetradecanoyl-CoA + Acetyl-CoA <=> CoA + 3-Oxopalmitoyl-CoA (R03991, EC 2.3.1.16). Catalysed by acetyl-CoA acyltransferase: fadA (CB4_02106).
5) Tetradecanoyl-CoA => trans-Tetradec-2-enoyl-CoA. Tetradecanoyl-CoA + FAD <=> trans-Tetradec-2-enoyl-CoA + FADH2 (R03990, EC 1.3.8.7). Catalysed by acyl-CoA dehydrogenase: mmgC_2.
6) trans-Tetradec-2-enoyl-CoA <=> (S)-3-Hydroxytetradecanoyl-CoA. (S)-3-Hydroxytetradecanoyl-CoA <=> trans-Tetradec-2-enoyl-CoA + H2O (R04740, EC 4.2.1.17). Catalysed by enoyl-CoA hydratase: echA8_4; enoyl-CoA hydratase: fadB_1.
7) (S)-3-Hydroxytetradecanoyl-CoA <=> 3-Oxotetradecanoyl-CoA. (S)-3-Hydroxytetradecanoyl-CoA + NAD+ <=> 3-Oxotetradecanoyl-CoA + NADH (R04739, EC 1.1.1.35). Catalysed by 3-hydroxyacyl-CoA dehydrogenase: fadN.
8) 3-Oxotetradecanoyl-CoA <=> Lauroyl-CoA + Acetyl-CoA. Lauroyl-CoA + Acetyl-CoA <=> CoA + 3-Oxotetradecanoyl-CoA (R03858, EC 2.3.1.16). Catalysed by acetyl-CoA acyltransferase: fadA.
9) Lauroyl-CoA => 2-trans-Dodecenoyl-CoA. Lauroyl-CoA + FAD <=> 2-trans-Dodecenoyl-CoA + FADH2 (R03857, EC 1.3.8.7). Catalysed by acyl-CoA dehydrogenase: mmgC_2.
10) 2-trans-Dodecenoyl-CoA <=> (S)-3-Hydroxydodecanoyl-CoA. (S)-3-Hydroxydodecanoyl-CoA <=> 2-trans-Dodecenoyl-CoA + H2O (R04170, EC 4.2.1.17). Catalysed by enoyl-CoA hydratase: echA8_4; enoyl-CoA hydratase: fadB_1.
11) (S)-3-Hydroxydodecanoyl-CoA <=> 3-Oxododecanoyl-CoA. (S)-3-Hydroxydodecanoyl-CoA + NAD+ <=> 3-Oxododecanoyl-CoA + NADH + H+ (R04741, EC 1.1.1.35). Catalysed by 3-hydroxyacyl-CoA dehydrogenase: fadN.
12) 3-Oxododecanoyl-CoA <=> Decanoyl-CoA + Acetyl-CoA. Decanoyl-CoA + Acetyl-CoA <=> CoA + 3-Oxododecanoyl-CoA (R04742, EC 2.3.1.16). Catalysed by acetyl-CoA acyltransferase: fadA.
13) Decanoyl-CoA => trans-Dec-2-enoyl-CoA. Decanoyl-CoA + FAD <=> trans-Dec-2-enoyl-CoA + FADH2 (R04754, EC 1.3.8.7). Catalysed by acyl-CoA dehydrogenase: mmgC_2.
14) trans-Dec-2-enoyl-CoA <=> (S)-Hydroxydecanoyl-CoA. (S)-Hydroxydecanoyl-CoA <=> trans-Dec-2-enoyl-CoA + H2O (R04744, EC 4.2.1.17). Catalysed by enoyl-CoA hydratase: echA8_4; enoyl-CoA hydratase: fadB_1.
15) (S)-Hydroxydecanoyl-CoA <=> 3-Oxodecanoyl-CoA. (S)-Hydroxydecanoyl-CoA + NAD+ <=> 3-Oxodecanoyl-CoA + NADH + H+ (R04743, EC 1.1.1.35). Catalysed by 3-hydroxyacyl-CoA dehydrogenase: fadN.
16) 3-Oxodecanoyl-CoA <=> Octanoyl-CoA + Acetyl-CoA. Octanoyl-CoA + Acetyl-CoA <=> CoA + 3-Oxodecanoyl-CoA (R03778, EC 2.3.1.16). Catalysed by acetyl-CoA acyltransferase: fadA.
17) Octanoyl-CoA => trans-Oct-2-enoyl-CoA. Octanoyl-CoA + FAD <=> trans-Oct-2-enoyl-CoA + FADH2 (R03777, EC 1.3.8.7). Catalysed by acyl-CoA dehydrogenase: mmgC_2.
18) trans-Oct-2-enoyl-CoA <=> (S)-3-Hydroxyoctanoyl-CoA. (S)-3-Hydroxyoctanoyl-CoA <=> trans-Oct-2-enoyl-CoA + H2O (R04746, EC 4.2.1.17). Catalysed by enoyl-CoA hydratase: echA8_4; enoyl-CoA hydratase: fadB_1.
19) (S)-3-Hydroxyoctanoyl-CoA <=> 3-Oxooctanoyl-CoA. (S)-3-Hydroxyoctanoyl-CoA + NAD+ <=> 3-Oxooctanoyl-CoA + NADH + H+ (R04745, EC 1.1.1.35). Catalysed by 3-hydroxyacyl-CoA dehydrogenase: fadN.
20) 3-Oxooctanoyl-CoA <=> Hexanoyl-CoA + Acetyl-CoA. Hexanoyl-CoA + Acetyl-CoA <=> CoA + 3-Oxooctanoyl-CoA (R04747, EC 2.3.1.16). Catalysed by acetyl-CoA acyltransferase: fadA.
21) Hexanoyl-CoA => trans-Hex-2-enoyl-CoA. Hexanoyl-CoA + FAD <=> trans-Hex-2-enoyl-CoA + FADH2 (R04751, EC 1.3.8.1, 1.3.8.7). Catalysed by butyryl-CoA dehydrogenase: acdA_2 (CB4_00556); acyl-CoA dehydrogenase: mmgC_2.
22) trans-Hex-2-enoyl-CoA <=> (S)-Hydroxyhexanoyl-CoA. (S)-Hydroxyhexanoyl-CoA <=> trans-Hex-2-enoyl-CoA + H2O (R04749, EC 4.2.1.17). Catalysed by enoyl-CoA hydratase: echA8_4.
23) (S)-Hydroxyhexanoyl-CoA <=> 3-Oxohexanoyl-CoA. (S)-Hydroxyhexanoyl-CoA + NAD+ <=> 3-Oxohexanoyl-CoA + NADH + H+ (R04748, EC 1.1.1.35). Catalysed by 3-hydroxyacyl-CoA dehydrogenase: fadN.
24) 3-Oxohexanoyl-CoA <=> Butanoyl-CoA + Acetyl-CoA. Acetyl-CoA + Butanoyl-CoA <=> CoA + 3-Oxohexanoyl-CoA (R01177, EC 2.3.1.16, 2.3.1.9). Catalysed by acetyl-CoA C-acetyltransferase: mmgA (CB4_00553), thlA_1 (CB4_00588), thlA_2 (CB4_01025), thlA_3 (CB4_01996); acetyl-CoA acyltransferase: fadA.
25) Butanoyl-CoA => Crotonoyl-CoA. Butanoyl-CoA + FAD <=> FADH2 + Crotonoyl-CoA (R01175, EC 1.3.8.1, 1.3.8.7). Catalysed by butyryl-CoA dehydrogenase: acdA_2; acyl-CoA dehydrogenase: mmgC_2.
26) Crotonoyl-CoA <=> (S)-3-Hydroxybutanoyl-CoA. (S)-3-Hydroxybutanoyl-CoA <=> Crotonoyl-CoA + H2O (R03026, EC 4.2.1.17). Catalysed by enoyl-CoA hydratase: echA8_4; enoyl-CoA hydratase: fadB_1.
27) (S)-3-Hydroxybutanoyl-CoA <=> Acetoacetyl-CoA. (S)-3-Hydroxybutanoyl-CoA + NAD+ <=> Acetoacetyl-CoA + NADH + H+ (R01975, EC 1.1.1.35). Catalysed by 3-hydroxyacyl-CoA dehydrogenase: fadN.
28) Acetoacetyl-CoA <=> Acetyl-CoA. 2 Acetyl-CoA <=> CoA + Acetoacetyl-CoA (R00238, EC 2.3.1.16, 2.3.1.9). Catalysed by acetyl-CoA C-acetyltransferase: mmgA, thlA_1, thlA_2, thlA_3; acetyl-CoA acyltransferase: fadA.

Further reactions
* Hexadecanoic acid <=> Palmitoyl-CoA. ATP + Hexadecanoic acid + CoA <=> AMP + Palmitoyl-CoA + Diphosphate (R01280, EC 6.2.1.3). Catalysed by long-chain-fatty-acid---CoA ligase: lcfB_2 (CB4_01987), lcfB_5 (CB4_03370), lcfB_3 (CB4_02108).
* Primary alcohol <=> Aldehyde. Primary alcohol + NAD+ <=> Aldehyde + NADH + H+ (R00623, EC 1.1.1.1). Catalysed by alcohol dehydrogenase: mdh_1 (CB4_02145).
* Aldehyde <=> Fatty acid. Aldehyde + NAD+ + H2O <=> Fatty acid + NADH + H+ (R00631, EC 1.2.1.3). Catalysed by aldehyde dehydrogenase (NAD+): gbsA_3 (CB4_03347), alkH (CB4_02047).
* Fatty acid => alpha-Hydroxy fatty acid. [Reduced NADPH---hemoprotein reductase] + Fatty acid + Oxygen <=> alpha-Hydroxy fatty acid + [Oxidized NADPH---hemoprotein reductase] + H2O (R04121, EC 1.14.14.1). Catalysed by cytochrome P450 / NADPH-cytochrome P450 reductase: cypE (CB4_02158).

The pathway described above: Fatty acid degradation - Aneurinibacillus soli
KEGG pathway asoc00071
Class: Metabolism > Lipid metabolism

Modules complete in this genome
* beta-Oxidation, acyl-CoA synthesis (M00086)
* beta-Oxidation (M00087)
